# Cell cycle organisation > germline development > gamete fusion > gamete membrane fusogen (HAP2)

Organism: Triticum dicoccoides
Source: MapMan bin assignment (PLAZA 5.0)

Genes assigned to this bin (2):
- TRIDC5AG046550
- TRIDC5BG050330

Identifier: 13.7.2.1
Parent bin: Cell cycle organisation > germline development > gamete fusion
